Organism: Saccharicrinis fermentans DSM 9555 = JCM 21142. Proteins placed by automatic annotation (unreviewed entries).

Sub-pathway: 1-deoxy-D-xylulose 5-phosphate from D-glyceraldehyde 3-phosphate and pyruvate
Step 1 of 1: 1-deoxy-D-xylulose-5-phosphate synthase (EC 2.2.1.7). Genes: dxs (JCM21142_41443, W7Y5F5)
  D-glyceraldehyde 3-phosphate + pyruvate + H(+) = 1-deoxy-D-xylulose 5-phosphate + CO2 [RHEA:12605]

Pathway: 1-deoxy-D-xylulose 5-phosphate biosynthesis (metabolic intermediate biosynthesis) in Saccharicrinis fermentans DSM 9555 = JCM 21142.
